One subsystem of EMBL GEMs Algibacter lectus DSM 15365, a genome-scale metabolic model of Algibacter lectus DSM 15365: 21 reactions and 23 genes.
The model file names no subsystems; reactions are grouped by the subsystem or pathway that their identifiers have in BiGG, VMH, KEGG or MetaCyc, so a group may be only a fragment of its pathway.

- Ethanol + Nicotinamide adenine dinucleotide phosphate <-> Acetaldehyde + H+ + Nicotinamide adenine dinucleotide phosphate - reduced in the cytosol. Alcohol dehydrogenase (ethanol, NADP) (EC 1.1.1.1, 1.1.1.184, 1.1.1.2), encoded by DFQ06_RS03420 [WP_074935838_1] or WP_074940132.1.
- D-Glycerate 2-phosphate <-> H2O + Phosphoenolpyruvate in the cytosol. Enolase (EC 4.2.1.11), encoded by eno [WP_042499166_1].
- ADP + H+ + Phosphoenolpyruvate -> ATP + Pyruvate in the cytosol. Pyruvate kinase (EC 2.7.1.40), encoded by fabF [WP_042504040_1] or pyk [WP_074937490_1].
- D-Glucose 1-phosphate + H2O -> D-Glucose + Phosphate in the periplasm. Glucose-1-phosphatase (EC 3.1.3.10), encoded by DFQ06_RS10615 [WP_042502284_1].
- GTP + Oxaloacetate -> CO2 + GDP + Phosphoenolpyruvate in the cytosol. PEPCK re (EC 4.1.1.32), encoded by WP_074937353.1.
- D-Glycerate 2-phosphate <-> 3-Phospho-D-glycerate in the cytosol. Phosphoglycerate mutase (EC 5.4.2.12), encoded by DFQ06_RS12945 [WP_042495587_1] or WP_074937773.1.
- 3-Phospho-D-glycerate + ATP <-> 3-Phospho-D-glyceroyl phosphate + ADP in the cytosol. Phosphoglycerate kinase (EC 2.7.2.3), encoded by WP_074936544.1.
- Glyceraldehyde 3-phosphate + Nicotinamide adenine dinucleotide + Phosphate <-> 3-Phospho-D-glyceroyl phosphate + H+ + Nicotinamide adenine dinucleotide - reduced in the cytosol. Glyceraldehyde-3-phosphate dehydrogenase (EC 1.2.1.59), encoded by gap [WP_042494878_1] or WP_074939239.1 or gap [WP_074939655_1].
- 3-Phospho-D-glyceroyl phosphate + H+ + Nicotinamide adenine dinucleotide phosphate - reduced -> Glyceraldehyde 3-phosphate + Nicotinamide adenine dinucleotide phosphate + Phosphate in the cytosol. Glyceraldehyde-3-phosphate dehydrogenase (NAD(P)+) (phosphorylating) (EC 1.2.1.59), encoded by gap [WP_074939655_1].
- D-Fructose 1,6-bisphosphate <-> Dihydroxyacetone phosphate + Glyceraldehyde 3-phosphate in the cytosol. Fructose-bisphosphate aldolase (EC 4.1.2.13), encoded by WP_074935618.1 or fbaA [WP_074938935_1].
- Dihydroxyacetone phosphate <-> Glyceraldehyde 3-phosphate in the cytosol. Triose-phosphate isomerase (EC 5.3.1.1), encoded by tpiA [WP_042503062_1] or WP_074936544.1.
- D-Fructose 1,6-bisphosphate + H2O -> D-Fructose 6-phosphate + Phosphate in the cytosol. Fructose-bisphosphatase (EC 3.1.3.11), encoded by fbp [WP_074936831_1].
- ATP + D-Fructose 6-phosphate -> ADP + D-Fructose 1,6-bisphosphate + H+ in the cytosol. Phosphofructokinase (EC 2.7.1.11), encoded by pfkA [WP_042503934_1].
- D-Glucose 6-phosphate <-> D-Fructose 6-phosphate in the cytosol. Glucose-6-phosphate isomerase (EC 5.3.1.9), encoded by pgi [WP_074937407_1].
- D-Glucose 6-phosphate + H2O -> D-Glucose + Phosphate in the cytosol. Glucose-6-phosphate phosphatase (EC 3.1.3.9), encoded by DFQ06_RS12590 [WP_042504738_1].
- ATP + D-Glucose -> ADP + D-Glucose 6-phosphate + H+ in the cytosol. Hexokinase (D-glucose:ATP) (EC 2.7.1.2), encoded by WP_074935422.1.
- Glycogen -> Branching glycogen in the cytosol. 1,4-alpha-glucan branching enzyme (glycogen -> bglycogen) (EC 2.4.1.18), encoded by glgB [WP_074936602_1].
- Branching glycogen -> Glycogen in the cytosol. Glycogen debranching enzyme (bglycogen -> glycogen) (EC 2.4.1.18), no gene assigned.
- Glycogen + Phosphate -> D-Glucose 1-phosphate in the cytosol. Glycogen phosphorylase, encoded by glgB [WP_074936602_1].
- ATP + D-Glucose 1-phosphate + H+ -> ADPglucose + Diphosphate in the cytosol. Glucose-1-phosphate adenylyltransferase (EC 2.7.7.27), encoded by DFQ06_RS10615 [WP_042502284_1].
- ADPglucose -> ADP + Glycogen + H+ in the cytosol. Glycogen synthase (ADPGlc) (EC 2.4.1.21), encoded by DFQ06_RS11585 [WP_042499589_1] or WP_074936123.1.

Subsystem: Glycolysis / Gluconeogenesis